Pathway: beta-Lactam resistance - Pseudarthrobacter psychrotolerans
KEGG pathway psey01501
Organism: Pseudarthrobacter psychrotolerans (Prokaryotes > Bacteria > Actinomycetota > Pseudarthrobacter)
The steps and any description are KEGG's general ones. This genome's genes are matched to them by orthology.
Class: Human Diseases > Drug resistance: antimicrobial

[Interactions and regulation (reference wiring, genes placed by orthology)]
  beta-Lactam antibiotics inhibits GU243_02230 [ftsI].
  beta-Lactam antibiotics indirectly activates GU243_08215 [oppA] group (GU243_08215 [oppA], GU243_08210 [oppB], GU243_08205 [oppC], GU243_08200 [oppF]).
  beta-Lactam antibiotics activates GU243_02560 [blaR1].
  GU243_02560 [blaR1] inhibits GU243_02565 [blaI].
  GU243_08215 [oppA] group indirectly activates GU243_09160 [nagZ]/GU243_18940 [nagZ].
  GU243_09160 [nagZ]/GU243_18940 [nagZ] indirectly inhibits GU243_02565 [blaI].

[Genes]
  GU243_09160: beta-N-acetylhexosaminidase [K01207; EC 3.2.1.52]
  GU243_18940: glycosyl hydrolase [K01207; EC 3.2.1.52]
  GU243_08215: ABC transporter substrate-binding protein [K15580]
  GU243_08210: ABC transporter permease subunit [K15581]
  GU243_08205: ABC transporter permease subunit [K15582]
  GU243_08200: dipeptide ABC transporter ATP-binding protein [K10823]
  GU243_02560: M48 family metalloprotease [K02172]
  GU243_02565: transcriptional regulator [K02171]
  GU243_02230: penicillin-binding protein 2 [K03587; EC 3.4.16.4]
